Tricarboxylic acid cycle in Paenimyroides baculatum

Class: Carbohydrate metabolism. Proteins placed by automatic annotation (unreviewed entries).

Sub-pathway: (S)-malate from fumarate
Step 1 of 1: fumarate hydratase (EC 4.2.1.2). Genes: fumC (F0460_09050, A0A5M6CGV0)
  (S)-malate = fumarate + H2O [RHEA:12460]

Sub-pathway: oxaloacetate from (S)-malate (quinone route)
Step 1 of 1: malate dehydrogenase (quinone) (EC 1.1.5.4). Genes: mqo (F0460_14135, A0A5M6CAJ1)
  (S)-malate + a quinone = a quinol + oxaloacetate [RHEA:46012]

Sub-pathway: isocitrate from oxaloacetate
Step 1 of 2: citrate synthase (unknown stereospecificity) (EC 2.3.3.16); citrate (Si)-synthase (EC 2.3.3.1). Genes: F0460_11920 (A0A5M6CCX0)
  oxaloacetate + acetyl-CoA + H2O = citrate + CoA + H(+) [RHEA:16845]
Step 2 of 2: aconitate hydratase (EC 4.2.1.3). Genes: F0460_07675 (A0A5M6CIZ1)
  citrate = D-threo-isocitrate [RHEA:10336]

Sub-pathway: succinate from succinyl-CoA (ligase route)
Step 1 of 1: succinate--CoA ligase (ADP-forming) (EC 6.2.1.5); succinate--CoA ligase (GDP-forming) (EC 6.2.1.4). Genes: sucD (F0460_09885, A0A5M6CGQ8), sucC (F0460_08120, A0A5M6CMQ9)
  succinate + ATP + CoA = succinyl-CoA + ADP + phosphate [RHEA:17661]
  GTP + succinate + CoA = succinyl-CoA + GDP + phosphate [RHEA:22120]
